Organism: Sorghum bicolor
Source: MapMan bin assignment (PLAZA 5.0)

Genes assigned to this bin (3):
- LOC8079472 (3-methyl-2-oxobutanoate hydroxymethyltransferase 1, mitochondrial)
- LOC8079473 (3-methyl-2-oxobutanoate hydroxymethyltransferase 1, mitochondrial)
- LOC8079471 (3-methyl-2-oxobutanoate hydroxymethyltransferase 1, mitochondrial)

MapMan bin: Coenzyme metabolism > coenzyme A biosynthesis > pantothenate biosynthesis > ketopantoate hydroxymethyltransferase
Identifier: 7.4.1.1
Parent bin: Coenzyme metabolism > coenzyme A biosynthesis > pantothenate biosynthesis
